Pathway: Ubiquinone and other terpenoid-quinone biosynthesis - Buttiauxella agrestis
KEGG pathway bage00130
Organism: Buttiauxella agrestis (Prokaryotes > Bacteria > Enterobacteria > Buttiauxella)
The steps and any description are KEGG's general ones. This genome's genes are matched to them by orthology.
Class: Metabolism > Metabolism of cofactors and vitamins

Ubiquinone (UQ), also called coenzyme Q, and plastoquinone (PQ) are electron carriers in oxidative phosphorylation and photosynthesis, respectively. The quinoid nucleus of ubiquinone is derived from the shikimate pathway; 4-hydroxybenzoate is directly formed from chorismate in bacteria, while it can be formed from either chorismate or tyrosine in yeast. The following biosynthesis of terpenoid moiety involves reactions of prenylation, decarboxylation, and three hydroxylations alternating with three methylations. The order of these reactions are somewhat different between bacteria and yeast. Phylloquinone (vitamin K1), menaquinone (vitamin K2), and tocopherol (vitamin E) are fat-soluble vitamins. Phylloquinone is a compound present in all photosynthetic plants serving as a cofactor for photosystem I-mediated electron transport. Menaquinone is an obligatory component of the electron-transfer pathway in bacteria.

Menaquinone biosynthesis, chorismate (+ polyprenyl-PP) => menaquinol (module M00116, complete in this genome)
Step 1: Chorismate <=> Isochorismate (R01717, EC 5.4.4.2). Catalysed by isochorismate synthase: BADSM9389_30910; menaquinone-specific isochorismate synthase: BADSM9389_29190.
Step 2: Isochorismate => 2-Succinyl-5-enolpyruvyl-6-hydroxy-3-cyclohexene-1-carboxylate. Isochorismate + 2-Oxoglutarate <=> 2-Succinyl-5-enolpyruvyl-6-hydroxy-3-cyclohexene-1-carboxylate + CO2 (R08165, EC 2.2.1.9). Catalysed by 2-succinyl-5-enolpyruvyl-6-hydroxy-3-cyclohexene-1-carboxylate synthase: BADSM9389_29180.
Step 3: 2-Succinyl-5-enolpyruvyl-6-hydroxy-3-cyclohexene-1-carboxylate => (1R,6R)-6-Hydroxy-2-succinylcyclohexa-2,4-diene-1-carboxylate. 2-Succinyl-5-enolpyruvyl-6-hydroxy-3-cyclohexene-1-carboxylate <=> (1R,6R)-6-Hydroxy-2-succinylcyclohexa-2,4-diene-1-carboxylate + Pyruvate (R08166, EC 4.2.99.20). Catalysed by 2-succinyl-6-hydroxy-2,4-cyclohexadiene-1-carboxylate synthase: BADSM9389_29170.
Step 4: (1R,6R)-6-Hydroxy-2-succinylcyclohexa-2,4-diene-1-carboxylate => 2-Succinylbenzoate. 2-Succinylbenzoate + H2O <=> (1R,6R)-6-Hydroxy-2-succinylcyclohexa-2,4-diene-1-carboxylate (R04031, EC 4.2.1.113). Catalysed by o-succinylbenzoate synthase: BADSM9389_29150.
Step 5: 2-Succinylbenzoate => 2-Succinylbenzoyl-CoA. ATP + 2-Succinylbenzoate + CoA <=> AMP + Diphosphate + 2-Succinylbenzoyl-CoA (R04030, EC 6.2.1.26). Catalysed by o-succinylbenzoate---CoA ligase: BADSM9389_29140.
Step 6: 2-Succinylbenzoyl-CoA <=> 1,4-Dihydroxy-2-naphthoyl-CoA. 2-Succinylbenzoyl-CoA <=> 1,4-Dihydroxy-2-naphthoyl-CoA + H2O (R07263, EC 4.1.3.36). Catalysed by naphthoate synthase: BADSM9389_29160.
Step 7: 1,4-Dihydroxy-2-naphthoyl-CoA => 1,4-Dihydroxy-2-naphthoate. 1,4-Dihydroxy-2-naphthoyl-CoA + H2O <=> 1,4-Dihydroxy-2-naphthoate + CoA (R07262, EC 3.1.2.28). Catalysed by 1,4-dihydroxy-2-naphthoyl-CoA hydrolase: BADSM9389_24150.
Step 8: 1,4-Dihydroxy-2-naphthoate + all-trans-Polyprenyl diphosphate => Demethylmenaquinol. all-trans-Polyprenyl diphosphate + 1,4-Dihydroxy-2-naphthoate <=> Demethylmenaquinol + Diphosphate + CO2 (R10757, EC 2.5.1.74). Catalysed by 1,4-dihydroxy-2-naphthoate polyprenyltransferase: BADSM9389_40720.
Step 9: Demethylmenaquinol => Menaquinol. Demethylmenaquinol + S-Adenosyl-L-methionine <=> Menaquinol + S-Adenosyl-L-homocysteine (R09736, EC 2.1.1.163). Catalysed by demethylmenaquinone methyltransferase / 2-methoxy-6-polyprenyl-1,4-benzoquinol methylase: ubiE (BADSM9389_39670).

Ubiquinone biosynthesis, prokaryotes, chorismate (+ polyprenyl-PP) => ubiquinol (module M00117, complete in this genome)
Step 1: Chorismate <=> 4-Hydroxybenzoate. 4-Hydroxybenzoate + Pyruvate <=> Chorismate (R01302, EC 4.1.3.40). Catalysed by chorismate lyase: BADSM9389_38870.
Step 2: 4-Hydroxybenzoate + all-trans-Polyprenyl diphosphate => 4-Hydroxy-3-polyprenylbenzoate. all-trans-Polyprenyl diphosphate + 4-Hydroxybenzoate <=> 4-Hydroxy-3-polyprenylbenzoate + Diphosphate (R05000, EC 2.5.1.39). Catalysed by 4-hydroxybenzoate polyprenyltransferase: BADSM9389_38860.
Step 3: 4-Hydroxy-3-polyprenylbenzoate => 2-Polyprenylphenol. 2-Polyprenylphenol + CO2 <=> 4-Hydroxy-3-polyprenylbenzoate (R04985, EC 4.1.1.98). Catalysed by 4-hydroxy-3-polyprenylbenzoate decarboxylase: BADSM9389_39580; flavin prenyltransferase: BADSM9389_12350.
Step 4: 2-Polyprenylphenol => 2-Polyprenyl-6-hydroxyphenol. 2-Polyprenylphenol + NADPH + H+ + Oxygen <=> 2-Polyprenyl-6-hydroxyphenol + NADP+ + H2O (R08768, EC 1.14.13.240). Catalysed by 2-polyprenylphenol 6-hydroxylase: BADSM9389_07420.
Step 5: 2-Polyprenyl-6-hydroxyphenol => 2-Polyprenyl-6-methoxyphenol. 2-Polyprenyl-6-hydroxyphenol + S-Adenosyl-L-methionine <=> 2-Polyprenyl-6-methoxyphenol + S-Adenosyl-L-homocysteine (R08769, EC 2.1.1.222). Catalysed by 2-polyprenyl-6-hydroxyphenyl methylase / 3-demethylubiquinone-9 3-methyltransferase: BADSM9389_28990.
Step 6: 2-Polyprenyl-6-methoxyphenol => 2-Methoxy-6-all-trans-polyprenyl-1,4-benzoquinol. 2-Polyprenyl-6-methoxyphenol + Oxygen <=> 2-Methoxy-6-all-trans-polyprenyl-1,4-benzoquinol + H2O (R12658, EC 1.14.13.-). Catalysed by 2-octaprenyl-6-methoxyphenol hydroxylase: BADSM9389_07410.
Step 7: 2-Methoxy-6-all-trans-polyprenyl-1,4-benzoquinol => 5-Methoxy-2-methyl-3-(all-trans-polyprenyl)benzene-1,4-diol. S-Adenosyl-L-methionine + 2-Methoxy-6-all-trans-polyprenyl-1,4-benzoquinol <=> S-Adenosyl-L-homocysteine + 5-Methoxy-2-methyl-3-(all-trans-polyprenyl)benzene-1,4-diol (R09737, EC 2.1.1.201). Catalysed by demethylmenaquinone methyltransferase / 2-methoxy-6-polyprenyl-1,4-benzoquinol methylase: ubiE.
Step 8: 5-Methoxy-2-methyl-3-(all-trans-polyprenyl)benzene-1,4-diol => 3-Demethylubiquinol. 5-Methoxy-2-methyl-3-(all-trans-polyprenyl)benzene-1,4-diol + Reduced acceptor + Oxygen <=> 3-Demethylubiquinol + Acceptor + H2O (R12067, EC 1.14.99.60). Catalysed by 3-demethoxyubiquinol 3-hydroxylase: ubiF (BADSM9389_29480).
Step 9: 3-Demethylubiquinol => Ubiquinol. S-Adenosyl-L-methionine + 3-Demethylubiquinol <=> S-Adenosyl-L-homocysteine + Ubiquinol (R12657, EC 2.1.1.64). Catalysed by 2-polyprenyl-6-hydroxyphenyl methylase / 3-demethylubiquinone-9 3-methyltransferase: BADSM9389_28990.

Further reactions
  Phylloquinone => Phylloquinol. Phylloquinone + NADH + H+ <=> Phylloquinol + NAD+ (R03816, EC 1.6.5.2). Catalysed by NAD(P)H dehydrogenase (quinone): BADSM9389_26760; NAD(P)H dehydrogenase (quinone): BADSM9389_37030.
  Links 2-Polyprenyl-3-methyl-6-methoxy-1,4-benzoquinone and 2-Polyprenyl-3-methyl-5-hydroxy-6-methoxy-1,4-benzoquinone. 2-Polyprenyl-3-methyl-6-methoxy-1,4-benzoquinone + Reduced acceptor + Oxygen <=> 2-Polyprenyl-3-methyl-5-hydroxy-6-methoxy-1,4-benzoquinone + Acceptor + H2O (R08775, EC 1.14.13.-). Catalysed by 3-demethoxyubiquinol 3-hydroxylase: ubiF.
  Menaquinone => Menaquinol. Menaquinone + H+ + NADH <=> Menaquinol + NAD+ (R02964, EC 1.6.5.2). Catalysed by NAD(P)H dehydrogenase (quinone): BADSM9389_26760; NAD(P)H dehydrogenase (quinone): BADSM9389_37030.
  2-Polyprenyl-6-methoxyphenol + Oxygen <=> 2-Polyprenyl-6-methoxy-1,4-benzoquinone + H2O (R08773, EC 1.14.13.-). Catalysed by 2-octaprenyl-6-methoxyphenol hydroxylase: BADSM9389_07410.
  2-Polyprenyl-6-methoxy-1,4-benzoquinone + S-Adenosyl-L-methionine <=> 2-Polyprenyl-3-methyl-6-methoxy-1,4-benzoquinone + S-Adenosyl-L-homocysteine (R08774). Catalysed by demethylmenaquinone methyltransferase / 2-methoxy-6-polyprenyl-1,4-benzoquinol methylase: ubiE.

Compounds on the reference map, across all species
L-Tyrosine; 4-Hydroxybenzoate; p-Coumaroyl-CoA; Chorismate; Geranyl diphosphate; Geranylgeranyl diphosphate; Ubiquinol; trans-Cinnamate; Homogentisate; 4-Coumarate; Menaquinone; Isochorismate; 3-(4-Hydroxyphenyl)pyruvate; Phylloquinone; alpha-Tocopherol; gamma-Tocopherol; 2-Succinylbenzoate; 4-Hydroxybenzoyl-CoA; 2-Succinylbenzoyl-CoA; Phylloquinol; 1,4-Dihydroxy-2-naphthoate; (R)-3-(4-Hydroxyphenyl)lactate; 4-(beta-D-Glucosyloxy)benzoate; all-trans-Nonaprenyl diphosphate; Phytyl diphosphate; 2-Polyprenylphenol; (1R,6R)-6-Hydroxy-2-succinylcyclohexa-2,4-diene-1-carboxylate; Menaquinol; all-trans-Polyprenyl diphosphate; 4-Hydroxy-3-polyprenylbenzoate; Vitamin K1 epoxide; Spirodilactone; Geranylhydroquinone; 2-Phytyl-1,4-naphthoquinone; delta-Tocopherol; beta-Tocopherol; alpha-Tocotrienol; beta-Tocotrienol; gamma-Tocotrienol; delta-Tocotrienol; 1,4-Dihydroxy-2-naphthoyl-CoA; 2-Methyl-6-phytylquinol; 2,3-Dimethyl-5-phytylquinol; 2-Succinyl-5-enolpyruvyl-6-hydroxy-3-cyclohexene-1-carboxylate; Plastoquinol-9; Futalosine; Dehypoxanthine futalosine; Cyclic dehypoxanthine futalosine; 1,4-Dihydroxy-6-naphthoate; Shikonin; 2-Polyprenyl-6-hydroxyphenol; 2-Polyprenyl-6-methoxyphenol; 3,4-Dihydroxy-5-polyprenylbenzoate; 3-Methoxy-4-hydroxy-5-polyprenylbenzoate; 2-Methyl-6-solanyl-1,4-benzoquinol; Geranyl-hydroxybenzoate; 3''-Hydroxy-geranylhydroquinone; Deoxyshikonin; Dihydroechinofuran; Dihydroshikonofuran; Demethylmenaquinol; 2-Methoxy-6-all-trans-polyprenyl-1,4-benzoquinol; 5-Methoxy-2-methyl-3-(all-trans-polyprenyl)benzene-1,4-diol; 2,3-Epoxymenaquinone; 6-Geranylgeranyl-2-methylbenzene-1,4-diol; 6-Geranylgeranyl-2,3-dimethylbenzene-1,4-diol; 3-[(1-Carboxyvinyl)oxy]benzoate; 6-Amino-6-deoxyfutalosine; Demethylphylloquinol; 3-Demethylubiquinol; 2-Carboxy-1,4-naphthoquinone

Modules complete in this genome
  Menaquinone biosynthesis, chorismate (+ polyprenyl-PP) => menaquinol (M00116)
  Ubiquinone biosynthesis, prokaryotes, chorismate (+ polyprenyl-PP) => ubiquinol (M00117)

Related pathways
  Oxidative phosphorylation; Phenylalanine, tyrosine and tryptophan biosynthesis; Terpenoid backbone biosynthesis
